Organism: Musicola paradisiaca Ech703. Proteins placed by automatic annotation (unreviewed entries).

Sub-pathway: chorismate from D-erythrose 4-phosphate and phosphoenolpyruvate
Step 1 of 7: 3-deoxy-7-phosphoheptulonate synthase (EC 2.5.1.54). Genes: Dd703_1655 (C6C3V7), Dd703_2855 (C6CBA2), Dd703_1163 (C6CCF6)
  D-erythrose 4-phosphate + phosphoenolpyruvate + H2O = 7-phospho-2-dehydro-3-deoxy-D-arabino-heptonate + phosphate [RHEA:14717]
Step 2 of 7: 3-dehydroquinate synthase (EC 4.2.3.4). Genes: aroB (Dd703_0339, C6C809)
  7-phospho-2-dehydro-3-deoxy-D-arabino-heptonate = 3-dehydroquinate + phosphate [RHEA:21968]
Step 3 of 7: 3-dehydroquinate dehydratase (EC 4.2.1.10). Genes: aroQ (Dd703_3682, C6C4N2), aroD (Dd703_1386, C6CDS1)
  3-dehydroquinate = 3-dehydroshikimate + H2O [RHEA:21096]
Step 4 of 7: shikimate dehydrogenase (NADP(+)) (EC 1.1.1.25). Genes: aroE (Dd703_0444, C6C8N5)
  shikimate + NADP(+) = 3-dehydroshikimate + NADPH + H(+) [RHEA:17737]
Step 4 of 7: shikimate dehydrogenase (NADP(+)) (EC 1.1.1.25); quinate/shikimate dehydrogenase [NAD(P)(+)] (EC 1.1.1.282); quinate/shikimate dehydrogenase (NAD(+)) (EC 1.1.1.24). Genes: ydiB (Dd703_1385, C6CDS0)
  shikimate + NADP(+) = 3-dehydroshikimate + NADPH + H(+) [RHEA:17737]
  L-quinate + NAD(+) = 3-dehydroquinate + NADH + H(+) [RHEA:22364]
  shikimate + NAD(+) = 3-dehydroshikimate + NADH + H(+) [RHEA:17741]
  L-quinate + NADP(+) = 3-dehydroquinate + NADPH + H(+) [RHEA:18425]
Step 5 of 7: shikimate kinase (EC 2.7.1.71). Genes: aroK (Dd703_0338, C6C808), aroL (Dd703_2922, C6CBT7), aroK (Dd703_1381, C6CDR6)
  shikimate + ATP = 3-phosphoshikimate + ADP + H(+) [RHEA:13121]
Step 6 of 7: 3-phosphoshikimate 1-carboxyvinyltransferase (EC 2.5.1.19). Genes: aroA (Dd703_2239, C6C7T4)
  3-phosphoshikimate + phosphoenolpyruvate = 5-O-(1-carboxyvinyl)-3-phosphoshikimate + phosphate [RHEA:21256]
Step 7 of 7: chorismate synthase (EC 4.2.3.5). Genes: aroC (Dd703_2593, C6C9U8)
  5-O-(1-carboxyvinyl)-3-phosphoshikimate = chorismate + phosphate [RHEA:21020]

Pathway: chorismate biosynthesis (metabolic intermediate biosynthesis) in Musicola paradisiaca Ech703.
